Organism: Panicum hallii
Source: MapMan bin assignment (PLAZA 5.0)

Genes assigned to this bin (3):
- Pahal.3G033600
- Pahal.5G371700
- Pahal.J030500

MapMan bin: Photosynthesis > photophosphorylation > chlororespiration > NADH dehydrogenase-like (NDH) complex > subcomplex A > component NdhI
Identifier: 1.1.8.1.2.2
Parent bin: Photosynthesis > photophosphorylation > chlororespiration > NADH dehydrogenase-like (NDH) complex > subcomplex A
